AGORA2 Odoribacter splanchnicus ERR2230125: Nucleotide salvage pathway
Organism: Odoribacter splanchnicus ERR2230125
3 reactions and 2 genes.
Reactions are grouped by the subsystem they have in other AGORA2 strains.

1. Guanine Phosphoribosyltransferase, EC 2.4.2.22, 2.4.2.7, 2.4.2.8
   Guanine + 5-Phospho-alpha-D-ribose 1-diphosphate -> GMP + Diphosphate  (cytoplasm)
   Genes: ERR2230125.contigs.RAST.CDS.338
   Rhea 25427; KEGG R01229; MetaNetX MNXR100409

2. Hypoxanthine Phosphoribosyltransferase (Hypoxanthine), EC 2.4.2.8
   Hypoxanthine + 5-Phospho-alpha-D-ribose 1-diphosphate -> IMP + Diphosphate  (cytoplasm)
   Genes: ERR2230125.contigs.RAST.CDS.338
   Rhea 17976; KEGG R01132; MetaNetX MNXR100752

3. uracil phosphoribosyltransferase, EC 2.4.2.9
   5-Phospho-alpha-D-ribose 1-diphosphate + uracil -> Diphosphate + UMP  (cytoplasm)
   Genes: unknown gene and ERR2230125.contigs.RAST.CDS.1944
   KEGG R00966; MetaNetX MNXR105142